Pathway: Various types of N-glycan biosynthesis - Pterocles gutturalis (yellow-throated sandgrouse)
KEGG pathway pguu00513
Organism: Pterocles gutturalis (yellow-throated sandgrouse) (Eukaryotes > Animals > Birds > other Neoaves)
The steps and any description are KEGG's general ones. This genome's genes are matched to them by orthology.
Class: Metabolism > Glycan biosynthesis and metabolism

## Reactions
  (Glc)3 (GlcNAc)2 (Man)9 (PP-Dol)1 + Protein asparagine => Dolichyl diphosphate + (Glc)3 (GlcNAc)2 (Man)9 (Asn)1. Protein asparagine + G00008 <=> Dolichyl diphosphate + G00009 (R05976, EC 2.4.99.18). Catalysed by dolichyl-diphosphooligosaccharide---protein glycosyltransferase: STT3A (104457861), STT3B (104466073); dolichyl-diphosphooligosaccharide---protein glycosyltransferase subunit 1 (ribophorin I): RPN1 (104466150); dolichyl-diphosphooligosaccharide---protein glycosyltransferase subunit 2 (ribophorin II): RPN2 (104470994); dolichyl-diphosphooligosaccharide---protein glycosyltransferase subunit DAD1/OST2: DAD1 (104472380); dolichyl-diphosphooligosaccharide---protein glycosyltransferase subunit DDOST/WBP1: DDOST (104457618); dolichyl-diphosphooligosaccharide---protein glycosyltransferase subunit MAGT1/TUSC3: MAGT1 (104458738), 104463612; oligosaccharyltransferase complex subunit OSTC: OSTC (104468277).
  (GlcNAc)2 (Man)9 (Asn)1 => (GlcNAc)2 (Man)8 (Asn)1. H2O + G00011 <=> D-Mannose + G10694 (R06722, EC 3.2.1.209). Catalysed by endoplasmic reticulum Man9GlcNAc2 1,2-alpha-mannosidase: MAN1B1 (104465156).
  (GlcNAc)2 (Man)8 (Asn)1 => (GlcNAc)2 (Man)5 (Asn)1. G10694 + 3 H2O <=> G00012 + 3 D-Mannose (R12479, EC 3.2.1.113). Catalysed by mannosyl-oligosaccharide alpha-1,2-mannosidase: MAN1C1 (104464973), 104468056.
  (GlcNAc)2 (Man)5 (Asn)1 => (GlcNAc)3 (Man)5 (Asn)1. UDP-N-acetyl-D-glucosamine + G00012 <=> UDP + G00013 (R05983, EC 2.4.1.101). Catalysed by alpha-1,3-mannosyl-glycoprotein beta-1,2-N-acetylglucosaminyltransferase: MGAT1 (104466954).
  (GlcNAc)3 (Man)3 (Asn)1 => (GlcNAc)4 (Man)3 (Asn)1. UDP-N-acetyl-D-glucosamine + G00014 <=> UDP + G00015 (R05985, EC 2.4.1.143). Catalysed by alpha-1,6-mannosyl-glycoprotein beta-1,2-N-acetylglucosaminyltransferase: MGAT2 (104465699).
  (GlcNAc)4 (Man)3 (Asn)1 => Core fucose. GDP-L-fucose + G00015 <=> GDP + Core fucose (R05988, EC 2.4.1.68). Catalysed by glycoprotein 6-alpha-L-fucosyltransferase: FUT8 (104468678).
  Core fucose => (Gal)2 (GlcNAc)4 (LFuc)1 (Man)3 (Asn)1. 2 UDP-D-galactose + Core fucose <=> 2 UDP + G00017 (R05989, EC 2.4.1.38). Catalysed by beta-1,4-galactosyltransferase 1: B4GALT1 (104462621); beta-1,4-galactosyltransferase 2: B4GALT2 (104465628); beta-1,4-galactosyltransferase 3: 104471996.
  (GlcNAc)3 (Man)3 (Asn)1 => (GlcNAc)3 (LFuc)1 (Man)3 (Asn)1. GDP-L-fucose + G00014 <=> GDP + G10770 (R09319, EC 2.4.1.68). Catalysed by glycoprotein 6-alpha-L-fucosyltransferase: FUT8.
  (Gal)1 (GlcNAc)3 (LFuc)1 (Man)3 (Asn)1 => (Gal)1 (GlcNAc)2 (LFuc)1 (Man)3 (Asn)1. G13057 + H2O <=> N-Acetyl-D-glucosamine + G13058 (R09323, EC 3.2.1.52). Catalysed by hexosaminidase: HEXD (104458484).
  UDP-N-acetyl-D-glucosamine + N-Acetyl-D-glucosaminyldiphosphodolichol <=> UDP + N,N'-Chitobiosyldiphosphodolichol (R05970, EC 2.4.1.141). Catalysed by beta-1,4-N-acetylglucosaminyltransferase: 104460882; beta-1,4-N-acetylglucosaminyltransferase: ALG14 (104469780).
  GDP-D-mannose + N,N'-Chitobiosyldiphosphodolichol <=> GDP + G00003 (R05972, EC 2.4.1.142). Catalysed by beta-1,4-mannosyltransferase: 104458627.
  GDP-D-mannose + G00003 <=> GDP + G00004 (R05973, EC 2.4.1.132). Catalysed by alpha-1,3/alpha-1,6-mannosyltransferase: ALG2 (104470034).
  UDP-N-acetyl-D-glucosamine + G00015 <=> UDP + G00020 (R05987, EC 2.4.1.145). Catalysed by alpha-1,3-mannosylglycoprotein beta-1,4-N-acetylglucosaminyltransferase A/B: 104458537, MGAT4B (104464902), 104471739.
  G00005 + GDP-D-mannose <=> G10526 + GDP (R06127, EC 2.4.1.131). Catalysed by alpha-1,2-mannosyltransferase: ALG11 (104459246).
  G10526 + GDP-D-mannose <=> G00006 + GDP (R06128, EC 2.4.1.131). Catalysed by alpha-1,2-mannosyltransferase: ALG11.
  GDP-D-mannose + G00004 <=> GDP + G00005 (R06238, EC 2.4.1.257). Catalysed by alpha-1,3/alpha-1,6-mannosyltransferase: ALG2.
  Dolichyl phosphate D-mannose + G00006 <=> Dolichyl phosphate + G10595 (R06258, EC 2.4.1.258). Catalysed by alpha-1,3-mannosyltransferase: ALG3 (104464680).
  Dolichyl phosphate D-mannose + G10596 <=> Dolichyl phosphate + G10597 (R06260, EC 2.4.1.260). Catalysed by alpha-1,6-mannosyltransferase: ALG12 (104466996).
  Dolichyl phosphate D-mannose + G10597 <=> Dolichyl phosphate + G00007 (R06261, EC 2.4.1.261). Catalysed by alpha-1,2-mannosyltransferase: ALG9 (104465015).

## Interactions and regulation (reference wiring, genes placed by orthology)
  Key: -> activation, -| inhibition, => induced expression, =| repressed expression, --- binding, -+- dissociation, ..> indirect effect, -/- lost interaction, ... state change.
  MAN1B1 is linked to MAN1C1/104468056 [MAN1A_C] (relation type not given)
  MAN1C1/104468056 [MAN1A_C] is linked to MGAT1 (relation type not given)

## Other genes on the map
  HEXA (104458980): beta-hexosaminidase subunit alpha [K12373; EC 3.2.1.52]
  HEXB (104471455): beta-hexosaminidase subunit beta [K12373; EC 3.2.1.52]
  104467001: alpha-1,3-mannosyl-glycoprotein 4-beta-N-acetylglucosaminyltransferase C-like [K13748; EC 2.4.1.201, 2.4.1.145]
  MGAT4C (104467598): alpha-1,3-mannosyl-glycoprotein 4-beta-N-acetylglucosaminyltransferase C [K13748; EC 2.4.1.201, 2.4.1.145]
  ST3GAL3 (104466271): CMP-N-acetylneuraminate-beta-1,4-galactoside alpha-2,3-sialyltransferase [K00781; EC 2.4.3.6]
  B4GALNT3 (104463140): beta-1,4-N-acetylgalactosaminyltransferase 3 [K09656; EC 2.4.1.244]
  CHST8 (104471479): carbohydrate sulfotransferase 8 [K09672; EC 2.8.2.-]
  CHST9 (104471697): carbohydrate sulfotransferase 9 [K09673; EC 2.8.2.-]

## Modules complete in this genome
  N-glycosylation by oligosaccharyltransferase (M00072)
